L-arginine degradation via ADI pathway in Streptomyces nigrescens

Class: Amino-acid degradation. Proteins placed by automatic annotation (unreviewed entries).

Sub-pathway: carbamoyl phosphate from L-arginine
Step 1 of 2: arginine deiminase (EC 3.5.3.6). Genes: arcA (Sliba_19720, A0A640TCS8)
  L-arginine + H2O = L-citrulline + NH4(+) [RHEA:19597]
